Organism: Methylacidimicrobium AP8, genome GCF_903064525.1 (Verrucomicrobiota); 17 of 20 orthologous groups of one pathway present.

- PurF, Glutamine phosphoribosylpyrophosphate amidotransferase (COG0034; EC 2.4.2.14): MTHMO_RS05260 (WP_237394782.1, 482 aa)
- PurD, Phosphoribosylamine-glycine ligase (COG0151; EC 6.3.4.13): MTHMO_RS08400 (WP_202214374.1, 442 aa)
- PurN, Folate-dependent phosphoribosylglycinamide formyltransferase (COG0299; EC 2.1.2.2): MTHMO_RS03175 (WP_202213496.1, 203 aa)
- PurU, Formyltetrahydrofolate hydrolase (COG0788; EC 3.5.1.10): MTHMO_RS06670 (WP_202214085.1, 284 aa)
- PurL1, Phosphoribosylformylglycinamidine (FGAM) synthase, synthetase domain (COG0046; EC 6.3.5.3): MTHMO_RS02310 (WP_202213354.1, 752 aa)
- PurL2, Phosphoribosylformylglycinamidine (FGAM) synthase, glutamine amidotransferase domain (COG0047; EC 6.3.5.3): MTHMO_RS10150 (WP_202214667.1, 243 aa)
- PurS, Phosphoribosylformylglycinamidine (FGAM) synthase, PurS subunit (COG1828; EC 6.3.5.3): MTHMO_RS10145 (WP_202214919.1, 84 aa)
- PurM, Phosphoribosylaminoimidazole (AIR) synthetase (COG0150; EC 6.3.3.1): MTHMO_RS05255 (WP_202213847.1, 337 aa)
- PurK, Phosphoribosylaminoimidazole carboxylase (NCAIR synthetase) (COG0026; EC 6.3.4.18): MTHMO_RS01155 (WP_202213154.1, 377 aa)
- PurE, Phosphoribosylcarboxyaminoimidazole (NCAIR) mutase (COG0041; EC 5.4.99.18): MTHMO_RS01150 (WP_202214790.1, 151 aa)
- PurC, Phosphoribosylaminoimidazole-succinocarboxamide (SAICAR) synthase (COG0152; EC 6.3.2.6): MTHMO_RS02720 (WP_202213418.1, 300 aa)
- PurB, Adenylosuccinate lyase (COG0015; EC 4.3.2.2): MTHMO_RS10140 (WP_202214666.1, 435 aa)
- PurH, Phosphoribosylaminoimidazolecarboxamide formyltransferase (AICAR transformylase) (COG0138; EC 2.1.2.3): MTHMO_RS01725 (WP_202213254.1, 510 aa)
- PurA, Adenylosuccinate synthase (COG0104; EC 6.3.4.4): MTHMO_RS00070 (WP_202214774.1, 422 aa)
- GuaB, IMP dehydrogenase/GMP reductase (COG0516; EC 1.1.1.205): MTHMO_RS09820 (WP_202214611.1, 392 aa)
- GuaA1, GMP synthase, glutamine amidotransferase domain (COG0518; EC 6.3.5.2): MTHMO_RS09825 (WP_202214612.1, 537 aa)
- GuaA2, GMP synthase, PP-ATPase domain/subunit (COG0519; EC 6.3.5.2): MTHMO_RS09825 (WP_202214612.1, 537 aa)
Not found in this genome: PurT (COG0027), PurP (COG1759), PurO (COG3363)

Pathway or system: Purine biosynthesis.
